EMBL GEMs Thioclava nitratireducens 25B10 4: Alternate Carbon Metabolism
Organism: Thioclava nitratireducens 25B10 4
114 reactions and 101 genes.
The model file names no subsystems; reactions are grouped by the subsystem or pathway that their identifiers have in BiGG, VMH, KEGG or MetaCyc, so a group may be only a fragment of its pathway.

1. 2-dehydro-D-gluconate reductase (NADH)
   H+ + NADH + 2-Dehydro-D-gluconate → D-Gluconate + NAD+  (cytosol)
   Genes: WP_075776165.1

2. 5-dehydro-D-gluconate reductase, EC 1.1.1.69
   5-Dehydro-D-gluconate + H+ + NADPH ⇌ D-Gluconate + NADP+  (cytosol)
   Genes: WP_075777092.1

3. Gluconokinase, EC 2.7.1.12
   ATP + D-Gluconate → 6-Phospho-D-gluconate + ADP + H+  (cytosol)
   Genes: WP_088719414.1

4. 2-dehydro-D-gluconate reductase (NADPH), EC 1.1.1.215
   H+ + NADPH + 2-Dehydro-D-gluconate → D-Gluconate + NADP+  (cytosol)
   Genes: WP_075776165.1

5. 2hh24dd hydratase
   H2O + 2-Hydroxyhepta-2-4-dienedioate → 2,4-Dihydroxyhept-2-enedioate  (cytosol)
   Genes: WP_075774259.1

6. 2,4-dihydroxyhept-2-ene-1,7-dioic acid aldolase, EC 4.1.2.52
   2,4-Dihydroxyhept-2-enedioate → Pyruvate + Succinic semialdehyde  (cytosol)
   Genes: WP_075774260.1

7. 2-dehydro-3-deoxy-6-phosphogalactonate aldolase, EC 4.1.2.55
   2-Dehydro-3-deoxy-D-galactonate 6-phosphate ⇌ Glyceraldehyde 3-phosphate + Pyruvate  (cytosol)
   Genes: WP_075776394.1

8. Arabinose-5-phosphate isomerase, EC 5.3.1.13
   D-Ribulose 5-phosphate ⇌ D-Arabinose 5-phosphate  (cytosol)
   Genes: WP_075775181.1

9. N-acetylmuramate 6-phosphate hydrolase, EC 4.2.1.126
   N-acetylmuramate 6-phosphate + H2O → N-Acetyl-D-glucosamine 6-phosphate + D-Lactate  (cytosol)

10. N-acetylglucosamine-6-phosphate deacetylase, EC 3.5.1.25
   N-Acetyl-D-glucosamine 6-phosphate + H2O → Acetate + D-Glucosamine 6-phosphate  (cytosol)
   Genes: WP_075775356.1

11. Alcohol dehydrogenase (methanol), EC 1.1.1.244
   Methanol + NAD+ ⇌ Formaldehyde + H+ + NADH  (cytosol)
   Genes: WP_075776333.1

12. Alcohol dehydrogenase (glycerol), EC 1.1.1.72
   D-Glyceraldehyde + H+ + NADH ⇌ Glycerol + NAD+  (cytosol)
   Genes: WP_075775173.1 or WP_075775709.1

13. Glycerol dehydrogenase, EC 1.1.1.6
   Glycerol + NAD+ → Dihydroxyacetone + H+ + NADH  (cytosol)

14. Dihydroxyacetone phosphotransferase, EC 2.7.1.121
   Dihydroxyacetone + Phosphoenolpyruvate → Dihydroxyacetone phosphate + Pyruvate  (cytosol)
   Genes: WP_075775926.1 and WP_075776450.1 and WP_075776868.1 and WP_075777512.1

15. Glycerol-3-phosphate dehydrogenase (NADP), EC 1.1.1.94
   Glycerol 3-phosphate + NADP+ ⇌ Dihydroxyacetone phosphate + H+ + NADPH  (cytosol)
   Genes: WP_075776710.1

16. Glycerol kinase, EC 2.7.1.30
   ATP + Glycerol → ADP + Glycerol 3-phosphate + H+  (cytosol)
   Genes: WP_077701069.1

17. Alcohol dehydrogenase (butanol), EC 1.1.1, 1.1.1.-
   NAD+ + Butanol ⇌ Butanal + H+ + NADH  (cytosol)
   Genes: WP_075775173.1

18. Aldehyde dehydrogenase (butanal, NAD)
   Butanal + H2O + NAD+ → Butyrate (n-C4:0) + 2 H+ + NADH  (cytosol)
   Genes: WP_075776087.1 or WP_077701387.1

19. Acetyl-CoA:butyrate-CoA transferase, EC 2.8.3.8
   Acetyl-CoA + Butyrate (n-C4:0) → Acetate + Butanoyl-CoA  (cytosol)
   Genes: WP_075774632.1 and WP_075775901.1

20. Aldehyde dehydrogenase (phenylacetaldehyde, NAD), EC 1.2.1.5
   H2O + NAD+ + Phenylacetaldehyde ⇌ 2 H+ + NADH + Phenylacetic acid  (cytosol)
   Genes: WP_075775451.1

21. Phenylacetate-CoA ligase, EC 6.2.1.30
   ATP + CoA + Phenylacetic acid → AMP + Phenylacetyl-CoA + Diphosphate  (cytosol)
   Genes: WP_075775418.1

22. Ring 1,2-phenylacetyl-CoA epoxidase (NADPH)
   H+ + NADPH + O2 + Phenylacetyl-CoA → H2O + NADP+ + Ring 1,2-epoxyphenylacetyl-CoA  (cytosol)

23. Ring 1,2-epoxyphenylacetyl-CoA isomerase (oxepin-CoA forming)
   Ring 1,2-epoxyphenylacetyl-CoA ⇌ 2-oxepin-2(3H)-ylideneacetyl-CoA  (cytosol)
   Genes: WP_075774019.1

24. Oxepin-CoA hydrolase/ 3-oxo-5,6-dehydrosuberyl-CoA semialdehyde dehydrogenase (NADP+)
   2-oxepin-2(3H)-ylideneacetyl-CoA + 2 H2O + NADP+ → 3-oxo-5,6-dehydrosuberyl-CoA + 2 H+ + NADPH  (cytosol)

25. 3-oxo-5,6-dehydrosuberyl-CoA thiolase, EC 2.3.1.223
   3-oxo-5,6-dehydrosuberyl-CoA + CoA → 2,3-dehydroadipyl-CoA + Acetyl-CoA  (cytosol)
   Genes: WP_075774019.1 and WP_075775349.1

26. 2,3-dehydroadipyl-CoA hydratase, EC 4.2.1.17
   2,3-dehydroadipyl-CoA + H2O ⇌ (3S)-3-Hydroxyadipyl-CoA  (cytosol)
   Genes: WP_077701174.1

27. 3-hydroxyadipyl-CoA dehydrogenase (NAD+), EC 1.1.1.35
   (3S)-3-Hydroxyadipyl-CoA + NAD+ ⇌ H+ + NADH + 3-Oxoadipyl-CoA  (cytosol)

28. Acetyl-CoA:hexanoate-CoA transferase, EC 2.8.3.8
   Acetyl-CoA + Hexanoate (n-C6:0) → Acetate + Hexanoyl-CoA (n-C6:0CoA)  (cytosol)
   Genes: WP_075774632.1 and WP_075775901.1

29. Aldehyde dehydrogenase (propanal, NADP)
   H2O + NADP+ + Propanal → 2 H+ + NADPH + Propionate (n-C3:0)  (cytosol)
   Genes: WP_075774897.1

30. Acetate-CoA ligase (ADP-forming), EC 6.2.1.13
   ATP + CoA + Propionate (n-C3:0) → ADP + Phosphate + Propanoyl-CoA  (cytosol)
   Genes: WP_077701305.1

31. Pyruvate synthase
   2-Oxobutanoate + CoA + Ferredoxin (oxidized form 4:2) ⇌ CO2 + H+ + Propanoyl-CoA + Ferredoxin (reduced form 4:2)  (cytosol)

32. 4-methyl-2-oxopentaoate dehydrogenase (ferredoxin)
   4-Methyl-2-oxopentanoate + CoA + Ferredoxin (oxidized form 4:2) ⇌ CO2 + H+ + Isovaleryl-CoA + Ferredoxin (reduced form 4:2)  (cytosol)

33. 3-methyl-2-oxopentanoate dehydrogenase (ferredoxin)
   (S)-3-Methyl-2-oxopentanoate + CoA + Ferredoxin (oxidized form 4:2) ⇌ CO2 + H+ + 2-Methylbutanoyl-CoA + Ferredoxin (reduced form 4:2)  (cytosol)

34. 3-oxoacid CoA-transferase (Succinyl-CoA: 3-methylbutanoate)
   Succinyl-CoA + 3-Methylbutanoic acid ⇌ Succinate + Isovaleryl-CoA  (cytosol)

35. Propanoyl-CoA: succinate CoA-transferase, EC 2.8.3.1
   Propanoyl-CoA + Succinate → Propionate (n-C3:0) + Succinyl-CoA  (cytosol)
   Genes: WP_075774614.1

36. Propionate kinase, EC 2.7.2.15
   ADP + Propanoyl phosphate ⇌ ATP + Propionate (n-C3:0)  (cytosol)
   Genes: WP_075775594.1 or WP_077701043.1

37. Methylmalonyl-CoA mutase
   Succinyl-CoA → (S)-Methylmalonyl-CoA  (cytosol)
   Genes: WP_075775527.1

38. Methylmalonyl-CoA decarboxylase, EC 4.1.1.9
   H+ + (S)-Methylmalonyl-CoA → CO2 + Propanoyl-CoA  (cytosol)

39. Phosphate acetyltransferase, EC 2.3.1.8
   Phosphate + Propanoyl-CoA → CoA + Propanoyl phosphate  (cytosol)

40. Methylmalonyl-CoA epimerase, EC 5.1.99.1
   (R)-Methylmalonyl-CoA ⇌ (S)-Methylmalonyl-CoA  (cytosol)
   Genes: WP_075774126.1 or WP_075775482.1

41. Methylmalonyl-CoA mutase, EC 5.4.99.2
   Succinyl-CoA → (R)-Methylmalonyl-CoA  (cytosol)
   Genes: WP_075775527.1

42. Allantoate amidohydrolase, EC 3.5.3.9
   Allantoate + 2 H+ + 2 H2O → CO2 + 2 Ammonium + (-)-Ureidoglycolate  (cytosol)
   Genes: WP_075777262.1

43. L-fucose isomerase, EC 5.3.1.3
   D Arabinose ⇌ D-Ribulose  (cytosol)
   Genes: WP_075776720.1

44. 3,5-cyclic-nucleotide phosphodiesterase
   H2O + Cyclic diguanosine monophosphate → H+ + 5-Phosphoguanylyl(3->5)guanosine  (cytosol)
   Genes: WP_075774051.1 or WP_075774319.1 or WP_075774544.1 or WP_075774873.1 or WP_075775698.1 or WP_075776234.1

45. Cytidine hydrolase, EC 3.2.2.8
   Cytidine + H2O → Cytosine + D-Ribose  (cytosol)
   Genes: WP_075774999.1

46. Ribokinase, EC 2.7.1.15
   ATP + D-Ribose → ADP + H+ + Alpha-D-Ribose 5-phosphate  (cytosol)
   Genes: WP_075774842.1

47. Phosphopentomutase, EC 5.4.2, 5.4.2.2, 5.4.2.7
   Alpha-D-Ribose 1-phosphate ⇌ Alpha-D-Ribose 5-phosphate  (cytosol)
   Genes: WP_075773946.1 or WP_075774805.1

48. Deoxyribokinase, EC 2.7.1.15
   ATP + Deoxyribose → 2-Deoxy-D-ribose 5-phosphate + ADP + H+  (cytosol)
   Genes: WP_075776897.1

49. Deoxyribose-phosphate aldolase, EC 4.1.2.4
   2-Deoxy-D-ribose 5-phosphate → Acetaldehyde + Glyceraldehyde 3-phosphate  (cytosol)
   Genes: WP_075776990.1

50. Aldehyde dehydrogenase (acetaldehyde, NAD), EC 1.2.1.5
   Acetaldehyde + H2O + NAD+ → Acetate + 2 H+ + NADH  (cytosol)
   Genes: WP_075774248.1 or WP_075774897.1 or WP_075776087.1 or WP_075777073.1 or WP_077701387.1 or (WP_075776087.1 and WP_077701387.1)

51. Aldehyde dehydrogenase (acetaldehyde, NADP), EC 1.2.1.5
   Acetaldehyde + H2O + NADP+ → Acetate + 2 H+ + NADPH  (cytosol)
   Genes: WP_075774897.1

52. Phosphopentomutase 2 (deoxyribose), EC 5.4.2.7
   2-Deoxy-D-ribose 1-phosphate ⇌ 2-Deoxy-D-ribose 5-phosphate  (cytosol)
   Genes: WP_075773946.1

53. D(-)-tartrate dehydratase, EC 4.2.1.81
   D-tartrate → H2O + Oxaloacetate  (cytosol)
   Genes: WP_075777282.1

54. Beta-fructofuranosidase, EC 3.2.1.26
   H2O + Sucrose 6-phosphate → D-Fructose + D-Glucose 6-phosphate  (cytosol)

55. Hexokinase (D-fructose:ATP), EC 2.7.1.4
   ATP + D-Fructose → ADP + D-Fructose 6-phosphate + H+  (cytosol)
   Genes: WP_075776169.1

56. Phosphoglucomutase, EC 5.4.2.5
   D-Glucose 1-phosphate ⇌ D-Glucose 6-phosphate  (cytosol)
   Genes: WP_075774609.1 or WP_075774822.1

57. Alpha,alpha-trehalose-phosphate synthase (UDP-forming), EC 2.4.1.15
   D-Glucose 6-phosphate + UDPglucose → H+ + Alpha,alpha'-Trehalose 6-phosphate + UDP  (cytosol)
   Genes: WP_075775207.1 or WP_075776300.1

58. Trehalose-6-phosphate hydrolase, EC 3.2.1.93
   H2O + Alpha,alpha'-Trehalose 6-phosphate → D-Glucose 6-phosphate + D-Glucose  (cytosol)
   Genes: WP_075776476.1

59. Trehalose-phosphatase, EC 3.1.3.12
   H2O + Alpha,alpha'-Trehalose 6-phosphate → Phosphate + Trehalose  (cytosol)
   Genes: WP_075775207.1 or WP_077701043.1

60. Alpha,alpha-trehalase, EC 3.2.1.28
   H2O + Trehalose → 2 D-Glucose  (cytosol)

61. Formyl-CoA Transferase, EC 2.8.3.16
   Formyl-CoA + Oxalate ⇌ Formate + Oxalyl-CoA  (cytosol)
   Genes: WP_075777496.1

62. Glycerol-2-phosphate phosphatase, EC 3.1.3.19
   Glycerol 2-phosphate + H2O → Glycerol + Phosphate  (cytosol)
   Genes: WP_075773887.1

63. Galactonate dehydratase, EC 4.2.1.6
   D-Galactonate → 2-Dehydro-3-deoxy-D-galactonate + H2O  (cytosol)
   Genes: WP_075776394.1 or WP_075776402.1

64. 2-dehydro-3-deoxygalactonokinase, EC 2.7.1.58
   2-Dehydro-3-deoxy-D-galactonate + ATP → 2-Dehydro-3-deoxy-D-galactonate 6-phosphate + ADP + H+  (cytosol)
   Genes: WP_075776395.1

65. A-galactosidase (melibiose), EC 3.2.1.22
   H2O + Melibiose → D-Galactose + D-Glucose  (cytosol)
   Genes: WP_075776396.1

66. Galactokinase, EC 2.7.1.6
   ATP + D-Galactose ⇌ ADP + Alpha-D-Galactose 1-phosphate + H+  (cytosol)

67. Glucuronate isomerase (D-glucuronate), EC 5.3.1.12
   D-Glucuronate ⇌ D-Fructuronate  (cytosol)

68. Mannonate oxidoreductase, EC 1.1.1.57
   D-Mannonate + NAD+ ⇌ D-Fructuronate + H+ + NADH  (cytosol)
   Genes: WP_075774602.1

69. Hydroxypyruvate isomerase, EC 5.3.1.22
   Hydroxypyruvate ⇌ 2-Hydroxy-3-oxopropanoate  (cytosol)
   Genes: WP_075776174.1 or WP_075776417.1

70. Tartronate semialdehyde reductase, EC 1.1.1.60
   2-Hydroxy-3-oxopropanoate + H+ + NADH ⇌ (R)-Glycerate + NAD+  (cytosol)
   Genes: WP_075774795.1 or WP_075776418.1 or WP_075776421.1 or WP_077701359.1

71. Hydroxypyruvate reductase (NADH), EC 1.1.1.81
   H+ + Hydroxypyruvate + NADH → (R)-Glycerate + NAD+  (cytosol)
   Genes: WP_075774114.1 or WP_075774197.1 or WP_075774270.1 or WP_075775352.1 or WP_075776165.1

72. Hydroxypyruvate reductase (NADPH), EC 1.1.1.81
   H+ + Hydroxypyruvate + NADPH → (R)-Glycerate + NADP+  (cytosol)
   Genes: WP_075774197.1 or WP_075776165.1

73. Ketoinositol reductase
   Myo-Inositol + NADP+ ⇌ H+ + NADPH + 2-Inosose  (cytosol)
   Genes: WP_075774968.1

74. Lactaldehyde dehydrogenase, EC 1.2.1.22
   H2O + L-Lactaldehyde + NAD+ → 2 H+ + L-Lactate + NADH  (cytosol)
   Genes: WP_075774248.1 or WP_075774897.1 or WP_075775451.1 or WP_075775709.1 or WP_075776087.1 or WP_077701387.1

75. Lacaldehyde reductase (S-propane-1,2-diol forming), EC 1.1.1.77
   H+ + L-Lactaldehyde + NADH ⇌ (S)-Propane-1,2-diol + NAD+  (cytosol)
   Genes: WP_075775173.1 or WP_075776087.1 or WP_075777658.1

76. Malate decarboxylating oxidoreductase (decarboxylating), EC 1.1.1.83
   D-Malate + NAD+ → CO2 + NADH + Pyruvate  (cytosol)
   Genes: WP_075776410.1

77. 2-methylcitrate dehydratase, EC 4.2.1.79
   2-Methylcitrate → Cis-2-Methylaconitate + H2O  (cytosol)

78. 2-methylisocitrate dehydratase, EC 4.2.1.99
   Cis-2-Methylaconitate + H2O ⇌ Methylisocitrate  (cytosol)
   Genes: WP_075775052.1

79. Maltodextrin glucosidase (maltoheptaose), EC 3.2.1.20
   H2O + Maltoheptaose → D-Glucose + Maltohexaose  (cytosol)
   Genes: WP_075774799.1

80. Maltodextrin glucosidase (maltohexaose), EC 3.2.1.20
   H2O + Maltohexaose → D-Glucose + Maltopentaose  (cytosol)
   Genes: WP_075774799.1

81. Maltodextrin glucosidase (maltopentaose), EC 3.2.1.74
   H2O + Maltopentaose → D-Glucose + Maltotetraose  (cytosol)
   Genes: WP_075774799.1

82. Maltodextrin glucosidase (maltotetraose)
   H2O + Maltotetraose → D-Glucose + Maltotriose  (cytosol)
   Genes: WP_075774799.1

83. Maltodextrin glucosidase (maltotriose), EC 3.2.1.20
   H2O + Maltotriose → D-Glucose + Maltose  (cytosol)
   Genes: WP_075774799.1

84. Maltodextrin phosphorylase (maltopentaose), EC 2.4.1.1
   Maltopentaose + Phosphate ⇌ D-Glucose 1-phosphate + Maltotetraose  (cytosol)
   Genes: WP_088722861.1

85. Maltodextrin phosphorylase (maltohexaose), EC 2.4.1.1
   Maltohexaose + Phosphate ⇌ D-Glucose 1-phosphate + Maltopentaose  (cytosol)
   Genes: WP_088722861.1

86. Maltodextrin phosphorylase (maltoheptaose), EC 2.4.1.1
   Maltoheptaose + Phosphate ⇌ D-Glucose 1-phosphate + Maltohexaose  (cytosol)
   Genes: WP_088722861.1

87. Maltooligosyltrehalose synthase (maltohexaose)
   Maltohexaose → Maltotetraosyltrehalose  (cytosol)

88. Maltooligosyltrehalose trehalohydrolase (maltotetraosyltrehalose)
   H2O + Maltotetraosyltrehalose → Maltotetraose + Trehalose  (cytosol)
   Genes: WP_077701137.1

89. Maltooligosyltrehalose synthase (maltotetraose)
   Maltotetraose → Maltosyltrehalose  (cytosol)

90. Maltooligosyltrehalose trehalohydrolase (maltosyltrehalose)
   H2O + Maltosyltrehalose → Maltose + Trehalose  (cytosol)
   Genes: WP_077701137.1

91. Maltooligosyltrehalose synthase (maltopentaose)
   Maltopentaose → Maltotriosyltrehalose  (cytosol)

92. Maltooligosyltrehalose trehalohydrolase (maltotriosyltrehalose)
   H2O + Maltotriosyltrehalose → Maltotriose + Trehalose  (cytosol)
   Genes: WP_077701137.1

93. D-mannonate hydrolyase, EC 4.2.1.8
   D-Mannonate → 2-Dehydro-3-deoxy-D-gluconate + H2O  (cytosol)

94. 2-dehydro-3-deoxygluconokinase, EC 2.7.1.45
   2-Dehydro-3-deoxy-D-gluconate + ATP → 2-Dehydro-3-deoxy-D-gluconate 6-phosphate + ADP + H+  (cytosol)
   Genes: WP_075774243.1

95. Maltooligosyltrehalose synthase (maltoheptaose)
   Maltoheptaose → Maltopentaosyltrehalose  (cytosol)

96. Maltooligosyltrehalose trehalohydrolase (maltopentaosyltrehalose)
   H2O + Maltopentaosyltrehalose → Maltopentaose + Trehalose  (cytosol)
   Genes: WP_077701137.1

97. 2-oxopent-4-enoate hydratase, EC 4.2.1.80
   H2O + 2-Oxopent-4-enoate → 4-Hydroxy-2-oxopentanoate  (cytosol)
   Genes: WP_075774259.1

98. 4-hydroxy-2-oxopentanoate aldolase, EC 4.1.3.39
   4-Hydroxy-2-oxopentanoate → Acetaldehyde + Pyruvate  (cytosol)

99. Phosphoglycolate phosphatase, EC 3.1.3.18
   2-Phosphoglycolate + H2O → Glycolate + Phosphate  (cytosol)
   Genes: WP_075774048.1 or WP_075774458.1 or WP_075774822.1

100. Glycolate oxidase
   Glycolate + Ubiquinone-8 → Glyoxylate + Ubiquinol-8  (cytosol)
   Genes: WP_075777286.1 or (WP_075775725.1 and WP_075775726.1) or (WP_075775724.1 and WP_075775725.1 and WP_075775726.1)

101. Glycolate oxidase
   Glycolate + Menaquinone 8 → Glyoxylate + Menaquinol 8  (cytosol)
   Genes: WP_075777286.1 or (WP_075775725.1 and WP_075775726.1) or (WP_075775724.1 and WP_075775725.1 and WP_075775726.1)

102. Glycolate oxidase
   2-Demethylmenaquinone 8 + Glycolate → 2-Demethylmenaquinol 8 + Glyoxylate  (cytosol)
   Genes: WP_075777286.1 or (WP_075775725.1 and WP_075775726.1) or (WP_075775724.1 and WP_075775725.1 and WP_075775726.1)

103. Phosphomannomutase, EC 5.4.2.8
   D-Mannose 1-phosphate ⇌ D-Mannose 6-phosphate  (cytosol)
   Genes: WP_075773820.1

104. Mannose 6-phosphate phosphatase
   H2O + D-Mannose 6-phosphate → D-Mannose + Phosphate  (cytosol)
   Genes: WP_075777000.1

105. Hexokinase (D-mannose:ATP), EC 2.7.1.7
   ATP + D-Mannose → ADP + H+ + D-Mannose 6-phosphate  (cytosol)

106. Sucrose hydrolyzing enzyme, EC 3.2.1.48
   H2O + Sucrose → D-Fructose + D-Glucose  (cytosol)
   Genes: WP_075774799.1 or WP_075777121.1

107. UDPglucose 4-epimerase, EC 5.1.3.2
   UDPglucose ⇌ UDPgalactose  (cytosol)
   Genes: WP_075774449.1 or WP_075774656.1 or WP_075775191.1 or WP_075776453.1 or WP_075777086.1

108. Uridine hydrolase, EC 3.2.2.3
   H2O + Uridine → D-Ribose + Uracil  (cytosol)
   Genes: WP_075774999.1

109. Xylose isomerase, EC 5.3.1.5
   D-Xylose ⇌ D-Xylulose  (cytosol)

110. Xylulokinase, EC 2.7.1.17
   ATP + D-Xylulose → ADP + H+ + D-Xylulose 5-phosphate  (cytosol)
   Genes: WP_075774275.1 or WP_075777644.1

111. Gamma-glutamyl-gamma aminobutyric acid dehydrogenase, EC 1.2.1.-
   Gamma-glutamyl-gamma-butyraldehyde + H2O + NADP+ ⇌ Gamma-glutamyl-gamma aminobutyric acid + 2 H+ + NADPH  (cytosol)
   Genes: WP_075774248.1

112. Gamma-glutamyl-gamma-aminobutyric acid hydrolase, EC 3.5.1.94
   Gamma-glutamyl-gamma aminobutyric acid + H2O → 4-Aminobutanoate + L-Glutamate  (cytosol)
   Genes: WP_075774454.1

113. Gamma glutamyl putrescine synthase, EC 6.3.1.11
   ATP + L-Glutamate + Putrescine → ADP + Gamma-glutamyl-putrescine + H+ + Phosphate  (cytosol)
   Genes: WP_075774330.1 or WP_075776150.1

114. Gamma glutamyl putrescine oxidase
   Gamma-glutamyl-putrescine + H2O + O2 → Gamma-glutamyl-gamma-butyraldehyde + Hydrogen peroxide + Ammonium  (cytosol)
   Genes: WP_075775670.1

Genes: WP_075776165.1, WP_075774259.1, WP_075777092.1, WP_075775181.1, WP_077701305.1, WP_075775356.1, WP_075776333.1, WP_075775173.1, WP_075775709.1, WP_075775451.1, WP_075774248.1, WP_075774897.1, WP_075776087.1, WP_075777073.1, WP_077701387.1, WP_075777262.1, WP_075776720.1, WP_075774632.1, WP_075775901.1, WP_075774051.1, WP_075774319.1, WP_075774544.1, WP_075774873.1, WP_075775698.1, WP_075776234.1, WP_075774999.1, WP_075776395.1, WP_075774243.1, WP_075776394.1, WP_077701174.1, WP_075775926.1, WP_075776450.1, WP_075776868.1, WP_075777512.1, WP_075774260.1, WP_075776897.1, WP_075776990.1, WP_075777282.1, WP_075777496.1, WP_075773887.1, WP_075776710.1, WP_075776402.1, WP_075776396.1, WP_075774454.1, WP_075775670.1, WP_075774330.1, WP_075776150.1, WP_075777286.1, WP_075775725.1, WP_075775726.1, WP_075775724.1, WP_077701069.1, WP_088719414.1, WP_075776169.1, WP_075776174.1, WP_075776417.1, WP_075774114.1, WP_075774197.1, WP_075774270.1, WP_075775352.1, WP_075774968.1, WP_075777658.1, WP_075776410.1, WP_075774602.1, WP_075775052.1, WP_075774799.1, WP_088722861.1, WP_075774126.1, WP_075775482.1, WP_075775527.1, WP_075777000.1, WP_077701137.1, WP_075774019.1, WP_075775349.1, WP_075775418.1, WP_075774048.1, WP_075774458.1, WP_075774822.1, WP_075774609.1, WP_075773820.1, WP_075775594.1, WP_077701043.1, WP_075774614.1, WP_075773946.1, WP_075774805.1, WP_075774842.1, WP_075777121.1, WP_075776476.1, WP_075775207.1, WP_075776300.1, WP_075774795.1, WP_075776418.1, WP_075776421.1, WP_077701359.1, WP_075774449.1, WP_075774656.1, WP_075775191.1, WP_075776453.1, WP_075777086.1, WP_075774275.1, WP_075777644.1